Glyoxylate and dicarboxylate metabolism in Brachyspira intermedia (strain ATCC 51140 / PWS/A)
Subsystem of Path2Models BMID000000140318, a genome-scale metabolic model of Brachyspira intermedia (strain ATCC 51140 / PWS/A). It holds 13 reactions and 13 genes.
The model assigns no subsystems; reactions are grouped by the KEGG pathway of their KEGG reaction, so a group may be only a fragment of its pathway. Arrows are two-way because the pipeline did not curate directions.

1. isocitrate hydro-lyase (cis-aconitate-forming), EC 4.2.1.3
   H2O + cis-aconitate(3-) ⇌ isocitrate(3-)  (intracellular)
   Genes: BINT_RS06235
   KEGG R01900

2. citrate hydro-lyase (cis-aconitate-forming), EC 4.2.1.3, 4.2.1.4
   H2O + cis-aconitate(3-) ⇌ citrate  (intracellular)
   Genes: BINT_RS06235
   KEGG R01325

3. acetyl-CoA:oxaloacetate C-acetyltransferase (thioester-hydrolysing), EC 2.3.3.1, 2.3.3.3, 4.1.3.7
   H2O + acetyl-CoA(4-) + oxaloacetate ⇌ H(+) + CoA + citrate  (intracellular)
   Genes: BINT_RS06225
   KEGG R00351

4. Acetyl-CoA:acetyl-CoA C-acetyltransferase, EC 2.3.1.16, 2.3.1.9
   CoA + acetoacetyl-CoA(4-) ⇌ 2 acetyl-CoA(4-)  (intracellular)
   Genes: BINT_RS09345 or BINT_RS14190
   KEGG R00238

5. L-Glutamate:ammonia ligase (ADP-forming), EC 6.3.1.2
   H(+) + L-glutamine zwitterion + ADP + phosphate ⇌ NH4(+) + ATP + L-glutamate  (intracellular)
   Genes: BINT_RS07390
   KEGG R00253

6. ATP:(R)-glycerate 3-phosphotransferase, EC 2.7.1.31
   H(+) + 3-phospho-D-glycerate + ADP ⇌ D-glycerate + ATP  (intracellular)
   Genes: BINT_RS01900
   KEGG R01514

7. 4-hydroxy-2-oxoglutarate glyoxylate-lyase (pyruvate-forming), EC 4.1.1.3, 4.1.2.14, 4.1.3.16
   pyruvate + glyoxylate ⇌ 4-hydroxy-2-oxoglutarate(2-)  (intracellular)
   Genes: BINT_RS12015
   KEGG R00470

8. 1,2-Ethanediol:NAD+ oxidoreductase, EC 1.1.1.77
   H(+) + NADH(2-) + glycolaldehyde ⇌ ethylene glycol + NAD(+)  (intracellular)
   Genes: fucO
   KEGG R01781

9. 2-Phosphoglycolate phosphohydrolase, EC 3.1.3.18
   H2O + 2-phosphonatoglycolate(3-) ⇌ glycolate + phosphate  (intracellular)
   Genes: BINT_RS04990 or BINT_RS06670
   KEGG R01334

10. (3R)-3-Hydroxybutanoyl-CoA hydro-lyase, EC 1.1.1.36, 4.2.1.55
   H2O + crotonoyl-CoA(4-) ⇌ (R)-3-hydroxybutanoyl-CoA(4-)  (intracellular)
   Genes: BINT_RS09340
   KEGG R03027

11. hydrogen-peroxide:hydrogen-peroxide oxidoreductase, EC 1.11.1.21, 1.11.1.6
   2 H2O + dioxygen ⇌ 2 hydrogen peroxide  (intracellular)
   Genes: BINT_RS04685
   KEGG R00009

12. 5,10-Methylenetetrahydrofolate:glycine hydroxymethyltransferase, EC 2.1.2.1
   (6R)-5,10-methylenetetrahydrofolate + H2O + glycine ⇌ L-serine + (6S)-5,6,7,8-tetrahydrofolate  (intracellular)
   Genes: BINT_RS11290
   KEGG R00945

13. L-Serine:glyoxylate aminotransferase, EC 2.6.1.45
   L-serine + glyoxylate ⇌ glycine + 3-hydroxypyruvate  (intracellular)
   Genes: BINT_RS11290
   KEGG R00588

Genes: BINT_RS06235, BINT_RS06225, BINT_RS09345, BINT_RS14190, BINT_RS07390, BINT_RS01900, BINT_RS11290, BINT_RS12015, fucO, BINT_RS04990, BINT_RS06670, BINT_RS09340, BINT_RS04685